Oxidoreductases: oxidizing metal ions (EC 1.16) in the metabolic network rhea_MYCBO of Mycobacterium bovis (strain ATCC BAA-935 / AF2122/97)

- ferroxidase: 4 Fe(2+) + 4 H(+) + O2 <=> 4 Fe(3+) + 2 H2O [generic compartment 1]. Genes: BQ2027_MB1907 or BQ2027_MB3010C. EC 1.16.3.1
